MapMan bin: RNA processing > messenger ribonucleoparticle (mRNP) export > TREX/THO mRNP trafficking complex > THO subcomplex > component THOC2/Tho2
Species: Asparagus officinalis
Database: MapMan bin assignment (PLAZA 5.0)
Identifier: 16.10.1.1.2
Parent bin: RNA processing > messenger ribonucleoparticle (mRNP) export > TREX/THO mRNP trafficking complex > THO subcomplex

Genes assigned to this bin (1):
- evm.TU.AsparagusV1_03.1583.V1.1
